GF14F
Organism: Oryza sativa Japonica Group
Protein name: 14-3-3-like protein GF14-F

Ligands in cell-cell communication lists:
1. Os03g0151800: listed by PlantPhoneDB; from orthologs